Protein modification > glycosylation > N-linked glycosylation > dolichol-phosphate-linked oligosaccharide precursor assembly > alpha-1,3-mannosyltransferase (ALG3)
Daucus carota, MapMan bin assignment (PLAZA 5.0)

Identifier: 18.1.1.4.7
Parent bin: Protein modification > glycosylation > N-linked glycosylation > dolichol-phosphate-linked oligosaccharide precursor assembly

Genes assigned to this bin (1):
- DCAR_002814
